Organism: Lentinus brumalis. Proteins placed by automatic annotation (unreviewed entries).

Member: tRNA (guanine(46)-N(7))-methyltransferase (EC 2.1.1.33). Genes: TRM8 (OH76DRAFT_1411839, A0A371CN87)
  guanosine(46) in tRNA + S-adenosyl-L-methionine = N(7)-methylguanosine(46) in tRNA + S-adenosyl-L-homocysteine [RHEA:42708]
Other members. Genes: OH76DRAFT_1341955 (A0A371DND8)

Pathway: N(7)-methylguanine-tRNA biosynthesis (trna modification) in Lentinus brumalis.
